One subsystem of EMBL GEMs Denitrobacterium detoxificans NPOH1, a genome-scale metabolic model of Denitrobacterium detoxificans NPOH1: 5 reactions and 5 genes.
The model file names no subsystems; reactions are grouped by the subsystem or pathway that their identifiers have in BiGG, VMH, KEGG or MetaCyc, so a group may be only a fragment of its pathway.

1. Acetylornithine deacetylase, EC 3.5.1.14, 3.5.1.16
   N2-Acetyl-L-ornithine + H2O -> Acetate + L Ornithine  (cytosol)

2. Ornithine transacetylase, EC 2.3.1.35
   N2-Acetyl-L-ornithine + L-Glutamate <-> N-Acetyl-L-glutamate + L Ornithine  (cytosol)
   Genes: WP_066660688.1

3. Imidazoleglycerol phosphate dehydratase, EC 4.2.1.19
   D-erythro-1-(Imidazol-4-yl)glycerol 3-phosphate + H+ -> H2O + 3-(Imidazol-4-yl)-2-oxopropyl phosphate  (cytosol)
   Genes: WP_082867799.1

4. Histidinol phosphate transaminase, EC 2.6.1.9
   L-Glutamate + 3-(Imidazol-4-yl)-2-oxopropyl phosphate -> 2-Oxoglutarate + H+ + L-Histidinol phosphate  (cytosol)
   Genes: WP_066660656.1 or WP_066664772.1

5. Phosphoribosyl AMP cyclohydrolase, EC 3.5.4.19
   H+ + H2O + 1-(5-Phosphoribosyl)-AMP -> 1-(5-Phosphoribosyl)-5-[(5-phosphoribosylamino)methylideneamino]imidazole-4-carboxamide  (cytosol)
   Genes: WP_066664774.1

Genes: WP_066660656.1, WP_066664772.1, WP_082867799.1, WP_066660688.1, WP_066664774.1

Subsystem: Amino acids and related molecules